One subsystem of ecModel_batch (Yeast-Species-GEMs, ec_Saccharomyces_eubayanus_GEM), a genome-scale metabolic model of Saccharomyces eubayanus: 4 reactions and 3 genes.

reaction | equation | compartment | EC | gene rule | PMID
4-hydroxy-L-threonine synthase | 4-(phosphonooxy)-L-threonine + H2O -> 4-hydroxy-L-threonine + phosphate | cytoplasm | 4.2.3.1 | THR4 [A0A0L8RMP3_SACEU] | -
threonine synthase | H2O + O-phospho-L-homoserine -> L-threonine + phosphate | cytoplasm | 4.2.3.1 | THR4 [A0A0L8RMP3_SACEU] | -
pyridoxine kinase | ATP + pyridoxine -> ADP + H+ + pyridoxine 5'-phosphate | cytoplasm | 2.7.1.35 | BUD16 [A0A0L8RKR2_SACEU] | -
phosphoserine transaminase (No1) | 3-phospho-hydroxypyruvate + L-glutamate + 1.225e-05 prot_A0A0L8RB80 -> 2-oxoglutarate + 3-phospho-serine | cytoplasm | - | SER1 [A0A0L8RB80_SACEU] | -

Genes: THR4, BUD16, SER1

Subsystem: Vitamin B6 metabolism